A KEGG organism pathway
Organism: Lautropia mirabilis (Prokaryotes > Bacteria > Betaproteobacteria > Lautropia)
Projected from a reference pathway through KEGG orthologs, so not all of it need apply to this organism.

Reaction sequence 1:
Step 1: L-Aspartate => 4-Phospho-L-aspartate. ATP + L-Aspartate <=> ADP + 4-Phospho-L-aspartate (R00480, EC 2.7.2.4). Catalysed by aspartate kinase: lysC (NCTC12852_02051).
Step 2: 4-Phospho-L-aspartate => L-Aspartate 4-semialdehyde. L-Aspartate 4-semialdehyde + Orthophosphate + NADP+ <=> 4-Phospho-L-aspartate + NADPH + H+ (R02291, EC 1.2.1.11). Catalysed by aspartate-semialdehyde dehydrogenase: asd (NCTC12852_01511).
Step 3: L-Aspartate 4-semialdehyde <=> L-Homoserine. L-Homoserine + NAD+ <=> L-Aspartate 4-semialdehyde + NADH + H+ (R01773, EC 1.1.1.3). Catalysed by homoserine dehydrogenase: hom (NCTC12852_02165). Alternatively: L-Homoserine + NADP+ <=> L-Aspartate 4-semialdehyde + NADPH + H+ (R01775, EC 1.1.1.3). Catalysed by homoserine dehydrogenase: hom.
Step 4: L-Homoserine => O-Phospho-L-homoserine. ATP + L-Homoserine <=> ADP + O-Phospho-L-homoserine (R01771, EC 2.7.1.39). Catalysed by homoserine kinase type II: thrB (NCTC12852_02273).
Step 5: O-Phospho-L-homoserine => L-Threonine. O-Phospho-L-homoserine + H2O <=> L-Threonine + Orthophosphate (R01466, EC 4.2.3.1). Catalysed by threonine synthase: thrC (NCTC12852_02164).

Reaction sequence 2:
Step 1: 3-Phospho-D-glycerate <=> 3-Phosphonooxypyruvate. 3-Phospho-D-glycerate + NAD+ <=> 3-Phosphonooxypyruvate + NADH + H+ (R01513, EC 1.1.1.95). Catalysed by D-3-phosphoglycerate dehydrogenase / 2-oxoglutarate reductase: serA (NCTC12852_01939).
Step 2: 3-Phosphonooxypyruvate <=> O-Phospho-L-serine. O-Phospho-L-serine + 2-Oxoglutarate <=> 3-Phosphonooxypyruvate + L-Glutamate (R04173, EC 2.6.1.52). Catalysed by phosphoserine aminotransferase: serC (NCTC12852_02409).
Step 3: O-Phospho-L-serine => L-Serine. O-Phospho-L-serine + H2O <=> L-Serine + Orthophosphate (R00582, EC 3.1.3.3). Catalysed by phosphoserine phosphatase: serB_2 (NCTC12852_01841).

Reaction sequence 3:
Step 1: Choline => Betaine aldehyde. Choline + Acceptor <=> Betaine aldehyde + Reduced acceptor (R01025, EC 1.1.99.1). Catalysed by choline dehydrogenase: betA (NCTC12852_00558).
Step 2: Betaine aldehyde => Betaine. Betaine aldehyde + NAD+ + H2O <=> Betaine + NADH + 2 H+ (R02565, EC 1.2.1.8). Catalysed by betaine-aldehyde dehydrogenase: betB (NCTC12852_00559). Alternatively: Betaine aldehyde + NADP+ + H2O <=> Betaine + NADPH + 2 H+ (R02566, EC 1.2.1.8). Catalysed by betaine-aldehyde dehydrogenase: betB.

Reaction sequence 4:
Step 1: Glycine + Lipoylprotein <=> [Protein]-S8-aminomethyldihydrolipoyllysine + CO2 (R03425, EC 1.4.4.2). Catalysed by glycine cleavage system P protein (glycine dehydrogenase): gcvP (NCTC12852_00988).
Step 2: [Protein]-S8-aminomethyldihydrolipoyllysine + Tetrahydrofolate <=> Dihydrolipoylprotein + 5,10-Methylenetetrahydrofolate + Ammonia (R04125, EC 2.1.2.10). Catalysed by glycine cleavage system T protein (aminomethyltransferase): gcvT (NCTC12852_00987).
Step 3: Dihydrolipoylprotein => Lipoylprotein. Dihydrolipoylprotein + NAD+ <=> Lipoylprotein + NADH + H+ (R03815, EC 1.8.1.4). Catalysed by dihydrolipoyl dehydrogenase: lpdA (NCTC12852_01582), lpdG (NCTC12852_01822).
Step 4: From the substrate of step 2: Glycine + Tetrahydrofolate => Ammonia + 5,10-Methylenetetrahydrofolate. Glycine + Tetrahydrofolate + NAD+ <=> 5,10-Methylenetetrahydrofolate + Ammonia + CO2 + NADH + H+ (R01221, EC 1.4.1.27). Catalysed by glycine cleavage system P protein (glycine dehydrogenase): gcvP; dihydrolipoyl dehydrogenase: lpdA, lpdG; glycine cleavage system T protein (aminomethyltransferase): gcvT; glycine cleavage system H protein: gcvH (NCTC12852_00989).

Further reactions:
- Glycine <=> L-Serine. 5,10-Methylenetetrahydrofolate + Glycine + H2O <=> Tetrahydrofolate + L-Serine (R00945, EC 2.1.2.1). Catalysed by glycine hydroxymethyltransferase: glyA2 (NCTC12852_02579).
- L-Serine => Pyruvate. L-Serine <=> Pyruvate + Ammonia (R00220, EC 4.3.1.19). Catalysed by threonine dehydratase: ilvA (NCTC12852_00101).
- L-Threonine => 2-Oxobutanoate. L-Threonine <=> 2-Oxobutanoate + Ammonia (R00996, EC 4.3.1.19). Catalysed by threonine dehydratase: ilvA.
- L-Serine => Phosphatidylserine. CDP-diacylglycerol + L-Serine <=> CMP + Phosphatidylserine (R01800, EC 2.7.8.8). Catalysed by CDP-diacylglycerol---serine O-phosphatidyltransferase: NCTC12852_02130.
- L-Serine => L-Tryptophan. L-Serine + Indoleglycerol phosphate <=> L-Tryptophan + D-Glyceraldehyde 3-phosphate + H2O (R02722, EC 4.2.1.20). Catalysed by tryptophan synthase alpha chain: trpA (NCTC12852_01516); tryptophan synthase beta chain: trpB_2 (NCTC12852_01515), trpB_1 (NCTC12852_00017).
- D-Glycerate => 2-Phospho-D-glycerate. D-Glycerate + ATP <=> 2-Phospho-D-glycerate + ADP (R08572, EC 2.7.1.165). Catalysed by glycerate 2-kinase: glxK (NCTC12852_00916); glycerate 2-kinase: NCTC12852_02233.
- 2-Phospho-D-glycerate <=> 3-Phospho-D-glycerate (R01518, EC 5.4.2.11). Catalysed by 2,3-bisphosphoglycerate-dependent phosphoglycerate mutase: gpmA (NCTC12852_00279); 2,3-bisphosphoglycerate-dependent phosphoglycerate mutase: NCTC12852_02580.

Compounds on the reference map, across all species:
CO2; Ammonia; Pyruvate; Glycine; Glyoxylate; L-Aspartate; L-Serine; L-Tryptophan; L-Cysteine; Tetrahydrofolate; 2-Oxobutanoate; Choline; 5,10-Methylenetetrahydrofolate; Hydroxypyruvate; L-Threonine; 3-Phospho-D-glycerate; Sarcosine; D-Glycerate; L-Homoserine; Creatine; 5-Aminolevulinate; L-Aspartate 4-semialdehyde; Methylglyoxal; Betaine aldehyde; Guanidinoacetate; 2-Phospho-D-glycerate; Betaine; D-Serine; 1,3-Diaminopropane; O-Phospho-L-serine; N,N-Dimethylglycine; O-Phospho-L-homoserine; [Protein]-S8-aminomethyldihydrolipoyllysine; Aminoacetone; Lipoylprotein; L-Cystathionine; Phosphatidylserine; Dihydrolipoylprotein; 4-Phospho-L-aspartate; (R)-1-Aminopropan-2-ol; 3-Phosphonooxypyruvate; L-2,4-Diaminobutanoate; L-2-Amino-3-oxobutanoic acid; L-Allothreonine; Ectoine; N(gamma)-Acetyldiaminobutyrate; 5-Hydroxyectoine; N(alpha)-Acetyl-L-2,4-diaminobutyrate

Name of this pathway: Glycine, serine and threonine metabolism - Lautropia mirabilis
KEGG pathway lmir00260
Class: Metabolism > Amino acid metabolism

Serine is derived from 3-phospho-D-glycerate, an intermediate of glycolysis, and glycine is derived from serine. Threonine is an essential amino acid, which animals cannot synthesize. In bacteria and plants, threonine is derived from aspartate.

Modules complete in this genome:
- Serine biosynthesis, glycerate-3P => serine (M00020)
- Threonine biosynthesis, aspartate => homoserine => threonine (M00018)
- Betaine biosynthesis, choline => betaine (M00555)
- Glycine cleavage system (M00621)

Related pathways:
- Glycolysis / Gluconeogenesis; Citrate cycle (TCA cycle); Purine metabolism; Alanine, aspartate and glutamate metabolism; Cysteine and methionine metabolism; Valine, leucine and isoleucine biosynthesis; Lysine biosynthesis; Arginine and proline metabolism; Cyanoamino acid metabolism; D-Amino acid metabolism; Glycerophospholipid metabolism; Pyruvate metabolism; Glyoxylate and dicarboxylate metabolism; Propanoate metabolism; Methane metabolism; Porphyrin metabolism; Sulfur metabolism
